Biotin biosynthesis in Succinivibrio dextrinosolvens DSM 3072

Class: Cofactor biosynthesis. Proteins placed by automatic annotation (unreviewed entries).

Sub-pathway: 7,8-diaminononanoate from 8-amino-7-oxononanoate (SAM route)
Step 1 of 1: adenosylmethionine--8-amino-7-oxononanoate transaminase (EC 2.6.1.62). Genes: bioA (SAMN02745213_01821, A0A1T4VNI3)
  (8S)-8-amino-7-oxononanoate + S-adenosyl-L-methionine = S-adenosyl-4-methylsulfanyl-2-oxobutanoate + (7R,8S)-7,8-diammoniononanoate [RHEA:16861]

Sub-pathway: biotin from 7,8-diaminononanoate
Step 1 of 2: dethiobiotin synthase (EC 6.3.3.3). Genes: bioD (SAMN02745213_01822, A0A1T4VN55)
  (7R,8S)-7,8-diammoniononanoate + CO2 + ATP = (4R,5S)-dethiobiotin + ADP + phosphate + 3 H(+) [RHEA:15805]
  (7R,8S)-8-amino-7-(carboxyamino)nonanoate + ATP = (4R,5S)-dethiobiotin + ADP + phosphate + H(+) [RHEA:63684]
Step 2 of 2: biotin synthase (EC 2.8.1.6). Genes: bioB (SAMN02745213_02179, A0A1T4VW52)
  (4R,5S)-dethiobiotin + (sulfur carrier)-SH + 2 reduced [2Fe-2S]-[ferredoxin] + 2 S-adenosyl-L-methionine = (sulfur carrier)-H + biotin + 2 5'-deoxyadenosine + 2 L-methionine + 2 oxidized [2Fe-2S]-[ferredoxin] [RHEA:22060]

Not placed at a step:
Member: malonyl-[acyl-carrier protein] O-methyltransferase (EC 2.1.1.197). Genes: bioC (SAMN02745213_01816, A0A1T4VNC8)
  malonyl-[ACP] + S-adenosyl-L-methionine = malonyl-[ACP] methyl ester + S-adenosyl-L-homocysteine [RHEA:17105]
